Protein homeostasis > protein quality control > ribosome-associated chaperone activities
Carica papaya, MapMan bin assignment (PLAZA 5.0)

Identifier: 19.1.2
Parent bin: Protein homeostasis > protein quality control
Child terms with annotated genes: Protein homeostasis > protein quality control > ribosome-associated chaperone activities > NAC chaperone heterodimer (4); Protein homeostasis > protein quality control > ribosome-associated chaperone activities > co-chaperone (Jjj1) (1); Protein homeostasis > protein quality control > ribosome-associated chaperone activities > co-chaperone (ZRF) (1)

Protein homeostasis > protein quality control > ribosome-associated chaperone activities > NAC chaperone heterodimer (4):
Cpa.g.c34143, Cpa.g.sc103.104, Cpa.g.sc3.162, Cpa.g.sc33.158

Protein homeostasis > protein quality control > ribosome-associated chaperone activities > co-chaperone (Jjj1) (1):
Cpa.g.sc94.53

Protein homeostasis > protein quality control > ribosome-associated chaperone activities > co-chaperone (ZRF) (1):
- Cpa.g.sc33.153
